RNA biosynthesis > transcriptional regulation > transcription factor (GeBP)
Tripterygium wilfordii, MapMan bin assignment (PLAZA 5.0)

Identifier: 15.5.28
Parent bin: RNA biosynthesis > transcriptional regulation

Genes assigned to this bin (8):
TWI38G2228 TWI56G0981 TWI12G1301 TWI36G0743 TWI53G1920 TWI39G0036 TWI38G2394 TWI38G1831
